Cholesterol metabolism in Mus spicilegus

Class: Steroid metabolism. Proteins placed by automatic annotation (unreviewed entries).

Member: ferredoxin--NAD(P)(+) reductase (naphthalene dioxygenase ferredoxin-specific) (EC 1.18.1.7); ferredoxin--NADP(+) reductase (EC 1.18.1.2); adrenodoxin-NADP(+) reductase (EC 1.18.1.6). Genes: ENSMSIG00000028471.1 (A0A8C6ID31)
  2 reduced [2Fe-2S]-[ferredoxin] + NADP(+) + H(+) = 2 oxidized [2Fe-2S]-[ferredoxin] + NADPH [RHEA:20125]
  2 reduced [adrenodoxin] + NADP(+) + H(+) = 2 oxidized [adrenodoxin] + NADPH [RHEA:42312]
Member: cholesterol monooxygenase (side-chain-cleaving) (EC 1.14.15.6). Genes: ENSMSIG00000007969.1 (A0A8C6GP25)
  6 reduced [adrenodoxin] + cholesterol + 3 O2 + 6 H(+) = 4-methylpentanal + pregnenolone + 6 oxidized [adrenodoxin] + 4 H2O [RHEA:35739]
  (20R,22R)-20,22-dihydroxycholesterol + 2 reduced [adrenodoxin] + O2 + 2 H(+) = 4-methylpentanal + pregnenolone + 2 oxidized [adrenodoxin] + 2 H2O [RHEA:34343]
  (22R)-hydroxycholesterol + 2 reduced [adrenodoxin] + O2 + 2 H(+) = (20R,22R)-20,22-dihydroxycholesterol + 2 oxidized [adrenodoxin] + H2O [RHEA:34339]
  2 reduced [adrenodoxin] + cholesterol + O2 + 2 H(+) = (22R)-hydroxycholesterol + 2 oxidized [adrenodoxin] + H2O [RHEA:34335]
Member: glucosylceramidase (EC 3.2.1.45); galactosylceramidase (EC 3.2.1.46). Genes: ENSMSIG00000025996.1 (A0A8C6I6U5)
  1-(beta-D-galactosyl)-N-dodecanoylsphing-4-enine + cholesterol = cholesteryl 3-beta-D-galactoside + N-dodecanoylsphing-4-enine [RHEA:70255]
  a beta-D-galactosyl-(1<->1')-N-acylsphing-4-enine + cholesterol = cholesteryl 3-beta-D-galactoside + an N-acylsphing-4-enine [RHEA:70235]
  a beta-D-glucosyl-(1<->1')-N-acylsphing-4-enine + H2O = an N-acylsphing-4-enine + D-glucose [RHEA:13269]
  a beta-D-glucosyl-(1<->1')-N-acylsphing-4-enine + cholesterol = cholesteryl 3-beta-D-glucoside + an N-acylsphing-4-enine [RHEA:58264]
  a beta-D-galactosyl-(1<->1')-N-acylsphing-4-enine + H2O = D-galactose + an N-acylsphing-4-enine [RHEA:14297]
  beta-D-glucosyl-N-(9Z-octadecenoyl)-sphing-4E-enine + cholesterol = N-(9Z-octadecenoyl)-sphing-4-enine + cholesteryl 3-beta-D-glucoside [RHEA:58324]
  cholesteryl 3-beta-D-glucoside + H2O = cholesterol + D-glucose [RHEA:11956]
  beta-D-xylosyl-(1<->1')-N-(9Z-octadecenoyl)-sphing-4-enine + cholesterol = cholesteryl 3-beta-D-xyloside + N-(9Z-octadecenoyl)-sphing-4-enine [RHEA:70251]
  beta-D-glucosyl-(1<->1)-N-octadecanoylsphing-4-enine + cholesterol = cholesteryl 3-beta-D-glucoside + N-octadecanoylsphing-4-enine [RHEA:70311]
  beta-D-glucosyl-N-octanoylsphing-4E-enine + cholesterol = N-octanoylsphing-4-enine + cholesteryl 3-beta-D-glucoside [RHEA:70303]
  beta-D-glucosyl-(1<->1')-N-(15Z-tetracosenoyl)-sphing-4-enine + cholesterol = N-(15Z-tetracosenoyl)-sphing-4-enine + cholesteryl 3-beta-D-glucoside [RHEA:70315]
  beta-D-glucosyl-N-dodecanoylsphing-4-enine + cholesterol = N-dodecanoylsphing-4-enine + cholesteryl 3-beta-D-glucoside [RHEA:70307]
  a beta-D-xylosyl-(1<->1')-N-acylsphing-4-enine + cholesterol = cholesteryl 3-beta-D-xyloside + an N-acylsphing-4-enine [RHEA:70239]
Other members. Genes: ENSMSIG00000029799.1 (A0A8C6IH23)
